# Bfsp2
Organism: Rattus norvegicus (translated from human by orthology)
Evidence: text mining, prediction, high-throughput screens or automatic expansion of pathway diagrams; not curated as such by hand
Identifier: A0A8I6AGG7

Text-mined or predicted regulation:
- Foxa1 regulates transcription of Bfsp2 [PAZAR, DoRothEA confidence D; PMID 21572391]
- Transcription factors without a cited paper, each regulates transcription of Bfsp2: A0A0G2JXN7, A6IHA5, A6JXS1, Bach2, Batf, Bcl6, Hes1, Mef2c, Sox10, Terf1, Terf2 [ReMap, DoRothEA confidence D]; A0A8I5ZMQ8, Esr1, Gata2, Gata3, Hnf4a, Mitf, Tfap2c [PAZAR, DoRothEA confidence D]; Jun, Pou2f1, Tfap2a [RegNetwork, TRED, DoRothEA confidence D]